Steroid hormone biosynthesis in Bacteroides ndongoniae (metagenomic species pangenome msp_0217)
Subsystem of Gut microbiome atlas model msp_0217, a genome-scale metabolic model of Bacteroides ndongoniae (metagenomic species pangenome msp_0217). It holds 10 reactions.
The model file names no subsystems; reactions are grouped by the subsystem or pathway that their identifiers have in BiGG, VMH, KEGG or MetaCyc, so a group may be only a fragment of its pathway.

1. 5alpha-pregnane-3,20-dione:NADP+ 5-oxidoreductase, EC 1.3.1.30
   NADPH + H+ + Progesterone => NADP + 5alpha-Pregnane-3,20-dione  (cytosol)

2. 3beta-Hydroxyandrost-5-en-17-one 3-sulfate sulfohydrolase, EC 3.1.6.2
   H2O + Dehydroepiandrosterone sulfate => Sulfate + H+ + DHA  (cytosol)

3. Cholesterol-sulfate sulfohydrolase, EC 3.1.6.2
   Sulfate + Cholesterol <=> H2O + Cholesterol sulfate  (cytosol)

4. Pregnenolone-sulfate sulfohydrolase, EC 3.1.6.2
   Sulfate + Pregnenolone <=> H2O + Pregnenolone sulfate  (cytosol)

5. Estrone 3-sulfate sulfohydrolase, EC 3.1.6.1
   H2O + Estrone 3-sulfate => Sulfate + H+ + Estrone  (cytosol)

6. Cortolone:NAD+ oxidoreductase, EC 1.1.1.53
   NADH + H+ + Urocortisone => NAD + Cortolone  (cytosol)

7. Cortol:NAD+ oxidoreductase, EC 1.1.1.53
   NADH + H+ + Urocortisol => NAD + Cortol  (cytosol)

8. 3alpha,20alpha,21-Trihydroxy-5beta-pregnane-11-one:NAD+, EC 1.1.1.53
   NADH + H+ + 5beta-Pregnane-3alpha,21-diol-11,20-dione => NAD + 3alpha,20alpha,21-Trihydroxy-5beta-pregnane-11-one  (cytosol)

9. Pregnanediol:NAD+ oxidoreductase, EC 1.1.1.53
   NADH + H+ + 3alpha-Hydroxy-5beta-pregnane-20-one => NAD + Diol  (cytosol)

10. 5alpha-Dihydrodeoxycorticosterone:NADP+ 5-oxidoreductase, EC 1.3.1.30
   NADPH + H+ + DOC <=> NADP + Allopregnane-21-ol-3,20-dione  (cytosol)